Organism: Arabidopsis thaliana
Source: MapMan bin assignment (PLAZA 5.0)

Mitochondrial dicarboxylate transporter (1):
AT5G19760

ATP-dependent lyase heterodimer (5):
- ACLA-3 (ATP-citrate lyase A-3)
- ACLB-2 (ATP citrate lyase subunit B 2)
- ACLA-2 (ATP-citrate lyase A-2)
- ACLB-1 (ATP-citrate lyase B-1)
- ACLA-1 (ATP-citrate lyase A-1)

Cytosolic NAD-dependent malate dehydrogenase (3):
c-NAD-MDH2 c-NAD-MDH3 c-NAD-MDH1

Cytosolic NADP-dependent malic enzyme (4):
NADP-ME2, NADP-ME3, NADP-ME4, NADP-ME1

MPC pyruvate carrier complex (4):
AT4G05590, AT4G14695, AT4G22310, AT5G20090

MapMan bin: Lipid metabolism > fatty acid biosynthesis > citrate shuttle
Identifier: 5.1.1
Parent bin: Lipid metabolism > fatty acid biosynthesis
Child terms with annotated genes: Lipid metabolism > fatty acid biosynthesis > citrate shuttle > mitochondrial dicarboxylate transporter (1); Lipid metabolism > fatty acid biosynthesis > citrate shuttle > ATP-dependent citrate lyase heterodimer (5); Lipid metabolism > fatty acid biosynthesis > citrate shuttle > cytosolic NAD-dependent malate dehydrogenase (3); Lipid metabolism > fatty acid biosynthesis > citrate shuttle > cytosolic NADP-dependent malic enzyme (4); Lipid metabolism > fatty acid biosynthesis > citrate shuttle > MPC pyruvate carrier complex (4)
